Organism: Bos taurus

Receptors in cell-cell communication lists:
- ADGRL1 (Adhesion G protein-coupled receptor L1): listed by ConnectomeDB2025; inferred from the human pair; PMID 21724987, 24273166
- ADGRL2 (Adhesion G protein-coupled receptor L2): listed by ConnectomeDB2025; inferred from the human pair; PMID 24273166
- ADGRL3 (Adhesion G protein-coupled receptor L3): listed by ConnectomeDB2025; inferred from the human pair; PMID 24273166, 32358586, 36746957

Ligand: TENM2